Pyrimidine degradation in Lachnoanaerobaculum umeaense DSM 23576

Genome GCF_003589745.1 (Clostridia); 5 of 7 orthologous groups present.

- PncA, Ureidoacrylate amidohydrolase (COG1335; EC 3.5.1.110): D4A81_RS00050 (WP_111525889.1, 173 aa)
- RidA, Enamine deaminase RidA (COG0251; EC 3.5.99.10): D4A81_RS10495 (WP_111524913.1, 122 aa)
- NfnB, Malonic semialdehyde reductase (COG0778; EC 1.1.1.298): D4A81_RS05185 (WP_111526126.1, 171 aa), D4A81_RS10160 (WP_111524742.1, 288 aa)
- RutF, NADH-flavin reductase (COG1853; EC 1.5.1.42): D4A81_RS03090 (WP_111525184.1, 189 aa)
- UraA, Xanthine/uracil permease (COG2233): D4A81_RS03205 (WP_111525162.1, 458 aa), D4A81_RS11220 (WP_111525957.1, 448 aa)
Not found in this genome: SsuD (COG2141), YdfG (COG4221)
